Homologous recombination - Achromobacter mucicolens
KEGG pathway amui03440
Organism: Achromobacter mucicolens (Prokaryotes > Bacteria > Betaproteobacteria > Achromobacter)
The steps and any description are KEGG's general ones. This genome's genes are matched to them by orthology.
Only part of this genome's gene assignments is listed here.
Class: Genetic Information Processing > Replication and repair

Genes
- pnp (PE062_02060): polyribonucleotide nucleotidyltransferase [K00962; EC 2.7.7.8]
- ruvC (PE062_01465): crossover junction endodeoxyribonuclease RuvC [K01159; EC 3.1.21.10]
- PE062_04290: replicative DNA helicase [K02314; EC 5.6.2.3]
- dnaG (PE062_05555): DNA primase [K02316; EC 2.7.7.101]
- polA (PE062_04145): DNA polymerase I [K02335; EC 2.7.7.7]
- dnaE (PE062_05055): DNA polymerase III subunit alpha [K02337; EC 2.7.7.7]
- dnaN (PE062_23875): DNA polymerase III subunit beta [K02338; EC 2.7.7.7]
- holA (PE062_16170): DNA polymerase III subunit delta [K02340; EC 2.7.7.7]
- holB (PE062_07900): DNA polymerase III subunit delta' [K02341; EC 2.7.7.7]
- PE062_16305: 3'-5' exonuclease [K02342; EC 2.7.7.7]
- dnaX (PE062_16715): DNA polymerase III subunit gamma/tau [K02343; EC 2.7.7.7]
- priB (PE062_04270): primosomal replication protein N [K02686]
- ssb (PE062_13470): single-strand DNA-binding protein [K03111]
- ssb (PE062_23210): single-strand DNA-binding protein [K03111]
- ruvB (PE062_01445): holliday junction DNA helicase RuvB [K03551; EC 5.6.2.4]
- recA (PE062_04420): recombination protein RecA [K03553]
- recX (PE062_04425): regulatory protein [K03565]
- recO (PE062_03070): DNA repair protein RecO (recombination protein O) [K03584]
- recN (PE062_01680): DNA repair protein RecN (Recombination protein N) [K03631]
- recQ (PE062_01425): DNA helicase RecQ [K03654; EC 5.6.2.4]
- recG (PE062_09320): ATP-dependent DNA helicase RecG [K03655; EC 5.6.2.4]
- PE062_14375: ATP-dependent helicase [K03657; EC 5.6.2.4]
- recR (PE062_16705): recombination protein RecR [K06187]
- recJ (PE062_12200): single-stranded-DNA-specific exonuclease RecJ [K07462; EC 3.1.-.-]
